GMP biosynthesis via salvage pathway in Salinicola socius

Class: Purine metabolism. Proteins placed by automatic annotation (unreviewed entries).

Sub-pathway: GMP from guanine
Step 1 of 1: hypoxanthine phosphoribosyltransferase (EC 2.4.2.8); xanthine phosphoribosyltransferase (EC 2.4.2.22). Genes: gpt (BTW07_10615, A0A1Q8SRZ7)
  IMP + diphosphate = hypoxanthine + 5-phospho-alpha-D-ribose 1-diphosphate [RHEA:17973]
  GMP + diphosphate = guanine + 5-phospho-alpha-D-ribose 1-diphosphate [RHEA:25424]
  XMP + diphosphate = xanthine + 5-phospho-alpha-D-ribose 1-diphosphate [RHEA:10800]
